Protein biosynthesis > ribosome biogenesis > large ribosomal subunit (LSU) > LSU processome > pre-60S ribosomal subunit nuclear assembly > PES-BOP1-WDR12 (PeBoW) complex > component PES
Capsicum annuum, MapMan bin assignment (PLAZA 5.0)

Identifier: 17.1.2.2.1.10.1
Parent bin: Protein biosynthesis > ribosome biogenesis > large ribosomal subunit (LSU) > LSU processome > pre-60S ribosomal subunit nuclear assembly > PES-BOP1-WDR12 (PeBoW) complex

Genes assigned to this bin (1):
- CAN.G1819.1
